# Methane metabolism - Mesotoga prima
KEGG pathway mpg00680
Organism: Mesotoga prima (Prokaryotes > Bacteria > Thermotogota > Mesotoga)
The steps and any description are KEGG's general ones. This genome's genes are matched to them by orthology.
Class: Metabolism > Energy metabolism

[Formaldehyde assimilation, ribulose monophosphate pathway (module M00345, complete in this genome)]
1. D-Ribulose 5-phosphate + Formaldehyde <=> D-arabino-Hex-3-ulose 6-phosphate (R05338, EC 4.1.2.43). Catalysed by 3-hexulose-6-phosphate synthase: Theba_2591.
2. D-arabino-Hex-3-ulose 6-phosphate <=> D-Fructose 6-phosphate (R05339, EC 5.3.1.27). Catalysed by 6-phospho-3-hexuloisomerase: Theba_2592.
3. D-Fructose 6-phosphate => D-Fructose 1,6-bisphosphate. ATP + D-Fructose 6-phosphate <=> ADP + D-Fructose 1,6-bisphosphate (R00756, EC 2.7.1.11). Catalysed by 6-phosphofructokinase 1: Theba_2216; 6-phosphofructokinase 2: Theba_1887; ATP-dependent phosphofructokinase / diphosphate-dependent phosphofructokinase: Theba_0439, Theba_0582.
4. D-Fructose 1,6-bisphosphate <=> D-Glyceraldehyde 3-phosphate. D-Fructose 1,6-bisphosphate <=> Glycerone phosphate + D-Glyceraldehyde 3-phosphate (R01068, EC 4.1.2.13). Catalysed by fructose-bisphosphate aldolase, class II: Theba_0427.

[Further reactions]
Glycine => L-Serine. 5,10-Methylenetetrahydrofolate + Glycine + H2O <=> Tetrahydrofolate + L-Serine (R00945, EC 2.1.2.1). Catalysed by glycine hydroxymethyltransferase: Theba_0279.
D-Glycerate => 2-Phospho-D-glycerate. D-Glycerate + ATP <=> 2-Phospho-D-glycerate + ADP (R08572, EC 2.7.1.165). Catalysed by glycerate 2-kinase: Theba_0969.
2-Phospho-D-glycerate <=> Phosphoenolpyruvate. 2-Phospho-D-glycerate <=> Phosphoenolpyruvate + H2O (R00658, EC 4.2.1.11). Catalysed by enolase 1/2/3: Theba_0203.
Acetate <=> Acetyl phosphate. ATP + Acetate <=> ADP + Acetyl phosphate (R00315, EC 2.7.2.1). Catalysed by acetate kinase: Theba_0428.
Acetyl phosphate <=> Acetyl-CoA. Acetyl-CoA + Orthophosphate <=> CoA + Acetyl phosphate (R00230, EC 2.3.1.8). Catalysed by phosphate acetyltransferase: Theba_1375.
(2R)-O-Phospho-3-sulfolactate => (2R)-3-Sulfolactate. (2R)-O-Phospho-3-sulfolactate + H2O <=> (2R)-3-Sulfolactate + Orthophosphate (R05789, EC 3.1.3.71). Catalysed by 2-phosphosulfolactate phosphatase: Theba_0650.
(2R)-3-Sulfolactate => 3-Sulfopyruvate. (2R)-3-Sulfolactate + NAD+ <=> 3-Sulfopyruvate + NADH + H+ (R07136, EC 1.1.1.337). Catalysed by L-2-hydroxycarboxylate dehydrogenase (NAD+): Theba_0594.
D-Fructose 1,6-bisphosphate => D-Fructose 6-phosphate. D-Fructose 1,6-bisphosphate + H2O <=> D-Fructose 6-phosphate + Orthophosphate (R00762, EC 3.1.3.11). Catalysed by fructose-1,6-bisphosphatase II: Theba_0037.
O-Phospho-L-serine => L-Serine. O-Phospho-L-serine + H2O <=> L-Serine + Orthophosphate (R00582, EC 3.1.3.3). Catalysed by phosphoserine phosphatase: Theba_0649.
L-Serine => 5,10-Methylenetetrahydromethanopterin. L-Serine + 5,6,7,8-Tetrahydromethanopterin <=> 5,10-Methylenetetrahydromethanopterin + Glycine + H2O (R09099, EC 2.1.2.1). Catalysed by glycine hydroxymethyltransferase: Theba_0279.
2-Phospho-D-glycerate <=> 3-Phospho-D-glycerate (R01518, EC 5.4.2.11). Catalysed by 2,3-bisphosphoglycerate-dependent phosphoglycerate mutase: Theba_1818.

[Modules complete in this genome]
Formaldehyde assimilation, ribulose monophosphate pathway (M00345)
